MapMan bin: RNA processing > messenger ribonucleoparticle (mRNP) export > TREX-2 mRNP trafficking complex
Species: Lupinus albus
Database: MapMan bin assignment (PLAZA 5.0)
Identifier: 16.10.2
Parent bin: RNA processing > messenger ribonucleoparticle (mRNP) export
Child terms with annotated genes: RNA processing > messenger ribonucleoparticle (mRNP) export > TREX-2 mRNP trafficking complex > scaffold component GANP/SAC3 (4); RNA processing > messenger ribonucleoparticle (mRNP) export > TREX-2 mRNP trafficking complex > component PCID2/Thp1 (1); RNA processing > messenger ribonucleoparticle (mRNP) export > TREX-2 mRNP trafficking complex > centrin component CEN1/2 (1); RNA processing > messenger ribonucleoparticle (mRNP) export > TREX-2 mRNP trafficking complex > component DSS1/Sem1 (3)

RNA processing > messenger ribonucleoparticle (mRNP) export > TREX-2 mRNP trafficking complex > scaffold component GANP/SAC3 (4):
- Lalb_Chr15g0087191
- Lalb_Chr21g0307161
- Lalb_Chr01g0007531
- Lalb_Chr02g0143871

RNA processing > messenger ribonucleoparticle (mRNP) export > TREX-2 mRNP trafficking complex > component PCID2/Thp1 (1):
Lalb_Chr13g0299741

RNA processing > messenger ribonucleoparticle (mRNP) export > TREX-2 mRNP trafficking complex > centrin component CEN1/2 (1):
Lalb_Chr09g0323161

RNA processing > messenger ribonucleoparticle (mRNP) export > TREX-2 mRNP trafficking complex > component DSS1/Sem1 (3):
- Lalb_Chr08g0236401
- Lalb_Chr11g0071151
- Lalb_Chr23g0273201
